One subsystem of EMBL GEMs Pseudomonas zeshuii KACC 15471, a genome-scale metabolic model of Pseudomonas zeshuii KACC 15471: 38 reactions and 21 genes.
The model file names no subsystems; reactions are grouped by the subsystem or pathway that their identifiers have in BiGG, VMH, KEGG or MetaCyc, so a group may be only a fragment of its pathway.

1. 1,4-alpha-D-glucan transport via diffusion (extracellular to periplasm) irreversible, EC 2.4.1.161
   1,4-alpha-D-glucan [extracellular space] -> 1,4-alpha-D-glucan [periplasm]
   Genes: WP_026003839.1

2. 3,4DHBZt2
   3,4-Dihydroxybenzoate [extracellular space] <-> 3,4-Dihydroxybenzoate [periplasm]

3. DHCINM transport via diffusion  extracellular to periplasm
   3,4-Dihydroxy-trans-cinnamate [extracellular space] <-> 3,4-Dihydroxy-trans-cinnamate [periplasm]

4. 3OXOADPt LPAREN ex RPAREN
   3-Oxoadipate [extracellular space] <-> 3-Oxoadipate [periplasm]

5. 4-Hydroxybenzoate transport (extracellular)
   4-Hydroxybenzoate [extracellular space] <-> 4-Hydroxybenzoate [periplasm]
   Genes: WP_010795270.1 or WP_010797749.1

6. Adenosine transport via diffusion (extracellular to periplasm)
   Adenosine [extracellular space] <-> Adenosine [periplasm]
   Genes: WP_051370231.1

7. Arsenate transporter (extracellular to periplasm)
   Arsenate [extracellular space] <-> Arsenate [periplasm]
   Genes: WP_010795270.1 or WP_010797749.1

8. Benzyl alcohol transport via diffusion (extraorganism to periplasm)
   Benzyl alcohol [periplasm] <-> Benzyl alcohol [extracellular space]
   Genes: WP_010795270.1 or WP_010797749.1

9. Benzoate transport via diffusion (extracellular to periplasm)
   Benzoate [extracellular space] <-> Benzoate [periplasm]
   Genes: WP_010795270.1 or WP_010795463.1 or WP_010797749.1

10. CHOLS LPAREN ex RPAREN
   Choline sulfate [extracellular space] <-> Choline sulfate [periplasm]
   Genes: WP_010797456.1

11. Deoxyadenosine transport via diffusion (extracellular to periplasm)
   Deoxyadenosine [extracellular space] <-> Deoxyadenosine [periplasm]
   Genes: WP_051370231.1

12. Deoxycytidine transport via diffusion (extracellular to periplasm)
   Deoxycytidine [extracellular space] <-> Deoxycytidine [periplasm]
   Genes: WP_051370231.1

13. Fatty acid (dodecanoate) transport via facilitated irreversible diffusion (extracellular to periplasm)
   Dodecanoate (n-C12:0) [extracellular space] -> Dodecanoate (n-C12:0) [periplasm]
   Genes: WP_010794728.1

14. Ferric-dicitrate transport via ton system (extracellular)
   Fe(III)dicitrate [extracellular space] + H+ [periplasm] -> H+ [cytosol] + Fe(III)dicitrate [periplasm]
   Genes: WP_010795001.1 and WP_010795181.1 and WP_010796321.1 and WP_019366313.1

15. Fe-enterobactin transport via ton system (extracellular)
   Fe-enterobactin [extracellular space] + H+ [periplasm] -> H+ [cytosol] + Fe-enterobactin [periplasm]
   Genes: (WP_010795181.1 and WP_010795765.1 and WP_010796321.1 and WP_010798907.1) or (WP_010795181.1 and WP_010796321.1 and WP_010798907.1 and WP_019366313.1)

16. Ferulate transport via diffusion  extracellular to periplasm
   Ferulate [extracellular space] <-> Ferulate [periplasm]

17. Guanine transport via diffusion (extracellular to periplasm)
   Guanine [extracellular space] <-> Guanine [periplasm]
   Genes: WP_010795270.1 or WP_010797749.1 or WP_051370231.1

18. Hexadecanoate transport via facilitated irreversible diffusion (extracellular to periplasm)
   Hexadecanoate (n-C16:0) [extracellular space] -> Hexadecanoate (n-C16:0) [periplasm]
   Genes: WP_010794728.1

19. Hexadecenoate transport via facilitated irreversible diffusion (extracellular to periplasm)
   Hexadecenoate (n-C16:1) [extracellular space] -> Hexadecenoate (n-C16:1) [periplasm]
   Genes: WP_010794728.1

20. 4-hydroxyphenylacetate transport via diffusion (extracellular to periplasm)
   4-Hydroxyphenylacetate [extracellular space] <-> 4-Hydroxyphenylacetate [periplasm]
   Genes: WP_010797984.1

21. Isobutyrate transport via diffusion (extracellular to periplasm)
   Isobutyrate [extracellular space] <-> Isobutyrate [periplasm]
   Genes: WP_010795270.1 or WP_010797749.1

22. Inosine transport via diffusion (extracellular to periplasm)
   Inosine [extracellular space] <-> Inosine [periplasm]
   Genes: WP_051370231.1

23. MaltoseMaltotriose transport via diffusion (extracellular to periplasm) irreversible
   Maltose [extracellular space] -> Maltose [periplasm]
   Genes: WP_026003839.1

24. Octadecanoate transport via facilitated irreversible diffusion (extracellular to periplasm)
   Octadecanoate (n-C18:0) [extracellular space] -> Octadecanoate (n-C18:0) [periplasm]
   Genes: WP_010794728.1

25. Octadecenoate (n-C18:1) transport via facilitated irreversible diffusion (extracellular to periplasm)
   Octadecenoate (n-C18:1) [extracellular space] -> Octadecenoate (n-C18:1) [periplasm]
   Genes: WP_010794728.1

26. Oxalate:Formate antiporter (extracellular to periplasm)
   Oxalate [extracellular space] <-> Oxalate [periplasm]
   Genes: WP_010795270.1 or WP_010797749.1

27. Salmochelin S4 Fe III transport via ton system extracellular
   H+ [periplasm] + Salmochelin-S4-Fe-III [extracellular space] -> H+ [cytosol] + Salmochelin-S4-Fe-III [periplasm]
   Genes: (WP_010795181.1 and WP_010795765.1 and WP_010796321.1 and WP_010798907.1) or (WP_010795181.1 and WP_010795767.1 and WP_010796321.1 and WP_019366313.1) or (WP_010795181.1 and WP_010796321.1 and WP_010798907.1 and WP_019366313.1) or (WP_010795181.1 and WP_010796321.1 and WP_010798943.1 and WP_019366313.1) or (WP_010795181.1 and WP_010796321.1 and WP_019366313.1 and WP_073449916.1)

28. T4HCINNM transport via diffusion  extracellular to periplasm
   Trans 4 Hydroxycinnamate [extracellular space] <-> Trans 4 Hydroxycinnamate [periplasm]

29. Toluene  outer membrane porin transport
   Toluene [extracellular space] <-> Toluene [periplasm]
   Genes: WP_010795270.1 or WP_010797749.1

30. Tetradecanoate transport via facilitated irreversible diffusion (extracellular to periplasm)
   Tetradecanoate (n-C14:0) [extracellular space] -> Tetradecanoate (n-C14:0) [periplasm]
   Genes: WP_010794728.1

31. Tetradecenoate transport via facilitated irreversible diffusion (extracellular to periplasm)
   Tetradecenoate (n-C14:1) [extracellular space] -> Tetradecenoate (n-C14:1) [periplasm]
   Genes: WP_010794728.1

32. Uridine transport via diffusion (extracellular to periplasm)
   Uridine [extracellular space] <-> Uridine [periplasm]
   Genes: WP_051370231.1

33. Vanillin transport via diffusion  extracellular to periplasm
   Vanillin [extracellular space] <-> Vanillin [periplasm]

34. Vanillate transport via diffusion  extracellular to periplasm
   Vanillate [extracellular space] <-> Vanillate [periplasm]

35. Novobiocin transport via diffusion (extracellular to periplasm)
   Novobiocin [extracellular space] <-> Novobiocin [periplasm]
   Genes: none (spontaneous)

36. Novobiocin transport via TolC system
   H+ [periplasm] + Novobiocin [periplasm] -> H+ [cytosol] + Novobiocin [extracellular space]
   Genes: (WP_010795578.1 and WP_010795579.1 and WP_010797076.1) or (WP_010795579.1 and WP_010797076.1 and WP_073450845.1)

37. Rifampin transport via diffusion (extracellular to periplasm)
   Rifampin [extracellular space] <-> Rifampin [periplasm]
   Genes: none (spontaneous)

38. Rifampin transport via TolC system
   H+ [periplasm] + Rifampin [periplasm] -> H+ [cytosol] + Rifampin [extracellular space]
   Genes: (WP_010795578.1 and WP_010795579.1 and WP_010797076.1) or (WP_010795579.1 and WP_010797076.1 and WP_073450845.1)

Genes: WP_026003839.1, WP_010795270.1, WP_010797749.1, WP_051370231.1, WP_010795463.1, WP_010797456.1, WP_010794728.1, WP_010795001.1, WP_010795181.1, WP_010796321.1, WP_019366313.1, WP_010795765.1, WP_010798907.1, WP_010797984.1, WP_010795578.1, WP_010795579.1, WP_010797076.1, WP_073450845.1, WP_010795767.1, WP_010798943.1, WP_073449916.1

Subsystem: Transport, Outer Membrane